Caprolactam degradation - Aliivibrio fischeri MJ11
KEGG pathway vfm00930
Organism: Aliivibrio fischeri MJ11 (Prokaryotes > Bacteria > other Gammaproteobacteria > Aliivibrio)
Derived from the reference map by orthology, which does not show that the pathway is active here.
Class: Metabolism > Xenobiotics biodegradation and metabolism

Reactions:
* 5-Carboxy-2-pentenoyl-CoA => (3S)-3-Hydroxyadipyl-CoA. 5-Carboxy-2-pentenoyl-CoA + H2O <=> (3S)-3-Hydroxyadipyl-CoA (R06942, EC 4.2.1.17). Catalysed by 3-hydroxyacyl-CoA dehydrogenase / enoyl-CoA hydratase / 3-hydroxybutyryl-CoA epimerase: fadJ (VFMJ11_1943); 3-hydroxyacyl-CoA dehydrogenase / enoyl-CoA hydratase / 3-hydroxybutyryl-CoA epimerase / enoyl-CoA isomerase: fadB (VFMJ11_0024).
* (3S)-3-Hydroxyadipyl-CoA => 3-Oxoadipyl-CoA. (3S)-3-Hydroxyadipyl-CoA + NAD+ <=> 3-Oxoadipyl-CoA + NADH + H+ (R06941, EC 1.1.1.35). Catalysed by 3-hydroxyacyl-CoA dehydrogenase / enoyl-CoA hydratase / 3-hydroxybutyryl-CoA epimerase: fadJ; 3-hydroxyacyl-CoA dehydrogenase / enoyl-CoA hydratase / 3-hydroxybutyryl-CoA epimerase / enoyl-CoA isomerase: fadB.
